Arginine and proline metabolism - Populus nigra (Lombardy poplar)
KEGG pathway pnz00330
Organism: Populus nigra (Lombardy poplar) (Eukaryotes > Plants > Eudicots > Willow family)
The steps and any description are KEGG's general ones. This genome's genes are matched to them by orthology.
Class: Metabolism > Amino acid metabolism

Proline metabolism (module M00972, complete in this genome):
(1) L-Ornithine <=> L-Glutamate 5-semialdehyde. L-Ornithine + 2-Oxoglutarate <=> L-Glutamate 5-semialdehyde + L-Glutamate (R00667, EC 2.6.1.13). Catalysed by ornithine--oxo-acid transaminase: 133703444.
(2) L-Glutamate 5-semialdehyde <=> (S)-1-Pyrroline-5-carboxylate. L-Glutamate 5-semialdehyde <=> (S)-1-Pyrroline-5-carboxylate + H2O (R03314). Non-enzymatic.
(3) (S)-1-Pyrroline-5-carboxylate <=> L-Proline. L-Proline + NAD+ <=> (S)-1-Pyrroline-5-carboxylate + NADH + H+ (R01248, EC 1.5.1.2). Catalysed by pyrroline-5-carboxylate reductase: 133688554. Alternatively: L-Proline + NADP+ <=> (S)-1-Pyrroline-5-carboxylate + NADPH + H+ (R01251, EC 1.5.1.2). Catalysed by pyrroline-5-carboxylate reductase: 133688554.
(4) L-Proline => (S)-1-Pyrroline-5-carboxylate. L-Proline + Quinone <=> (S)-1-Pyrroline-5-carboxylate + Hydroquinone (R01253, EC 1.5.5.2). Catalysed by proline dehydrogenase: 133671034, 133698443.

Proline biosynthesis, glutamate => proline (module M00015, complete in this genome):
(1) L-Glutamate => L-Glutamyl 5-phosphate. ATP + L-Glutamate <=> ADP + L-Glutamyl 5-phosphate (R00239, EC 2.7.2.11). Catalysed by delta-1-pyrroline-5-carboxylate synthetase: 133697280, 133704774.
(2) L-Glutamyl 5-phosphate => L-Glutamate 5-semialdehyde. L-Glutamate 5-semialdehyde + Orthophosphate + NADP+ <=> L-Glutamyl 5-phosphate + NADPH + H+ (R03313, EC 1.2.1.41). Catalysed by delta-1-pyrroline-5-carboxylate synthetase: 133697280, 133704774.
(3) L-Glutamate 5-semialdehyde <=> (S)-1-Pyrroline-5-carboxylate. L-Glutamate 5-semialdehyde <=> (S)-1-Pyrroline-5-carboxylate + H2O (R03314). Non-enzymatic.
(4) (S)-1-Pyrroline-5-carboxylate <=> L-Proline. Reaction R01251 (133688554), as in step 3 of module M00972.

Polyamine biosynthesis, arginine => ornithine => putrescine (module M00134, complete in this genome):
(1) L-Arginine => L-Ornithine. L-Arginine + H2O <=> L-Ornithine + Urea (R00551, EC 3.5.3.1). Catalysed by arginase: 133681711, 133691121.
(2) L-Ornithine => Putrescine. L-Ornithine <=> Putrescine + CO2 (R00670, EC 4.1.1.17). Catalysed by ornithine decarboxylase: 133692790, 133693303.

Polyamine biosynthesis, arginine => agmatine => putrescine => spermidine (module M00133, partly present):
(1) L-Arginine => Agmatine. L-Arginine <=> Agmatine + CO2 (R00566, EC 4.1.1.19). Catalysed by arginine decarboxylase: 133699515.
(2) Agmatine => Putrescine. Reaction R01157. No gene is listed for this step.
(3) New starting compound: S-Adenosyl-L-methionine => S-Adenosylmethioninamine. S-Adenosyl-L-methionine + H+ <=> S-Adenosylmethioninamine + CO2 (R00178, EC 4.1.1.50). Catalysed by S-adenosylmethionine decarboxylase: 133670529, 133673850, 133696921, 133697207, 133699341, 133704858.
(4) S-Adenosylmethioninamine + Putrescine => Spermidine. S-Adenosylmethioninamine + Putrescine <=> 5'-Methylthioadenosine + Spermidine (R01920, EC 2.5.1.16). Catalysed by spermidine synthase: 133678951, 133696047, 133705937.

Further reactions:
- N4-Acetylaminobutanal => 4-Acetamidobutanoate. N4-Acetylaminobutanal + NAD+ + H2O <=> 4-Acetamidobutanoate + NADH + H+ (R05050, EC 1.2.1.3). Catalysed by aldehyde dehydrogenase (NAD+): 133672470, 133676133, 133678704, 133690493, 133692280, 133693154, 133693897, 133695100, 133704165, 133704928; aldehyde dehydrogenase family 7 member A1: 133677502, 133700426.
- L-Glutamate 5-semialdehyde => L-Glutamate. L-Glutamate 5-semialdehyde + NADP+ + H2O <=> L-Glutamate + NADPH + H+ (R13148, EC 1.2.1.88). Catalysed by 1-pyrroline-5-carboxylate dehydrogenase: 133675287.
- 4-Guanidinobutanamide => 4-Guanidinobutanoate. 4-Guanidinobutanamide + H2O <=> 4-Guanidinobutanoate + Ammonia (R03180, EC 3.5.1.4). Catalysed by amidase: 133668929, 133668971, 133679360, 133680205, 133698250, 133699414, 133700005, 133700196.
- Agmatine => N-Carbamoylputrescine. Agmatine + H2O <=> N-Carbamoylputrescine + Ammonia (R01416, EC 3.5.3.12). Catalysed by agmatine deiminase: 133676198.
- N-Carbamoylputrescine => Putrescine. N-Carbamoylputrescine + H2O <=> Putrescine + CO2 + Ammonia (R01152, EC 3.5.1.53). Catalysed by N-carbamoylputrescine amidase: 133699649.
- 4-Aminobutyraldehyde => 4-Aminobutanoate. 4-Aminobutyraldehyde + NADP+ + H2O <=> 4-Aminobutanoate + NADPH + H+ (R01986, EC 1.2.1.3). Catalysed by aldehyde dehydrogenase (NAD+): 133672470, 133676133, 133678704, 133690493, 133692280, 133693154, 133693897, 133695100, 133704165, 133704928; aldehyde dehydrogenase family 7 member A1: 133677502, 133700426.
- 4-Aminobutyraldehyde => 4-Aminobutanoate. 4-Aminobutyraldehyde + NAD+ + H2O <=> 4-Aminobutanoate + NADH + H+ (R02549, EC 1.2.1.3). Catalysed by aldehyde dehydrogenase (NAD+): 133672470, 133676133, 133678704, 133690493, 133692280, 133693154, 133693897, 133695100, 133704165, 133704928; aldehyde dehydrogenase family 7 member A1: 133677502, 133700426.
- Spermidine => 4-Aminobutyraldehyde. Spermidine + Oxygen + H2O <=> 1,3-Diaminopropane + 4-Aminobutyraldehyde + Hydrogen peroxide (R01914, EC 1.5.3.14). Catalysed by polyamine oxidase: 133675009, 133678274, 133679510, 133697494.
- Spermine => Spermidine. Spermine + Oxygen + H2O <=> Spermidine + 3-Aminopropanal + Hydrogen peroxide (R09076, EC 1.5.3.16, 1.5.3.17). Catalysed by spermine oxidase: 133689936; polyamine oxidase: 133675009, 133678274, 133679510, 133697494; polyamine oxidase: 133671607, 133692190, 133694684, 133699086.
- Spermidine => Putrescine. Spermidine + Oxygen + H2O <=> Putrescine + 3-Aminopropanal + Hydrogen peroxide (R09077, EC 1.5.3.17). Catalysed by polyamine oxidase: 133671607, 133692190, 133694684, 133699086.
- L-Glutamate 5-semialdehyde => L-Glutamate. L-Glutamate 5-semialdehyde + NAD+ + H2O <=> L-Glutamate + NADH + H+ (R00245, EC 1.2.1.88). Catalysed by 1-pyrroline-5-carboxylate dehydrogenase: 133675287.
- (S)-1-Pyrroline-5-carboxylate => L-Glutamate. (S)-1-Pyrroline-5-carboxylate + NAD+ + 2 H2O <=> L-Glutamate + NADH + H+ (R00707, EC 1.2.1.88). Catalysed by 1-pyrroline-5-carboxylate dehydrogenase: 133675287.
- L-Proline => Hydroxyproline. L-Proline + 2-Oxoglutarate + Oxygen <=> Hydroxyproline + Succinate + CO2 (R01252, EC 1.14.11.2). Catalysed by prolyl 4-hydroxylase: 133668528, 133670410, 133671581, 133673396, 133673509, 133678010, 133679772, 133692066, 133693610, 133695423, 133704079.
- L-1-Pyrroline-3-hydroxy-5-carboxylate => Hydroxyproline. Hydroxyproline + NAD+ <=> L-1-Pyrroline-3-hydroxy-5-carboxylate + NADH + H+ (R03291, EC 1.5.1.2). Catalysed by pyrroline-5-carboxylate reductase: 133688554.
- L-1-Pyrroline-3-hydroxy-5-carboxylate => Hydroxyproline. Hydroxyproline + NADP+ <=> L-1-Pyrroline-3-hydroxy-5-carboxylate + NADPH + H+ (R03293, EC 1.5.1.2). Catalysed by pyrroline-5-carboxylate reductase: 133688554.
- L-4-Hydroxyglutamate semialdehyde => L-erythro-4-Hydroxyglutamate. L-erythro-4-Hydroxyglutamate + NADH + H+ <=> L-4-Hydroxyglutamate semialdehyde + NAD+ + H2O (R05051, EC 1.2.1.88). Catalysed by 1-pyrroline-5-carboxylate dehydrogenase: 133675287.
- L-erythro-4-Hydroxyglutamate => (4R)-4-Hydroxy-2-oxoglutarate. L-erythro-4-Hydroxyglutamate + 2-Oxoglutarate <=> (4R)-4-Hydroxy-2-oxoglutarate + L-Glutamate (R05052, EC 2.6.1.1). Catalysed by aspartate aminotransferase, chloroplastic: 133674373, 133689398; aspartate aminotransferase, cytoplasmic: 133674943, 133688033, 133688640; aspartate aminotransferase, mitochondrial: 133681433, 133688827.
- L-1-Pyrroline-3-hydroxy-5-carboxylate => L-erythro-4-Hydroxyglutamate. L-1-Pyrroline-3-hydroxy-5-carboxylate + NAD+ + 2 H2O <=> L-erythro-4-Hydroxyglutamate + NADH + H+ (R04444, EC 1.2.1.88). Catalysed by 1-pyrroline-5-carboxylate dehydrogenase: 133675287.
- L-1-Pyrroline-3-hydroxy-5-carboxylate => L-erythro-4-Hydroxyglutamate. L-1-Pyrroline-3-hydroxy-5-carboxylate + NADP+ + 2 H2O <=> L-erythro-4-Hydroxyglutamate + NADPH + H+ (R04445, EC 1.2.1.88). Catalysed by 1-pyrroline-5-carboxylate dehydrogenase: 133675287.
- 1-Pyrroline-2-carboxylate => L-Proline. L-Proline + NAD+ <=> 1-Pyrroline-2-carboxylate + NADH + H+ (R01246, EC 1.5.1.1). Catalysed by 1-piperideine-2-carboxylate/1-pyrroline-2-carboxylate reductase [NAD(P)H]: 133699260.
- 1-Pyrroline-2-carboxylate => L-Proline. L-Proline + NADP+ <=> 1-Pyrroline-2-carboxylate + NADPH + H+ (R01249, EC 1.5.1.1). Catalysed by 1-piperideine-2-carboxylate/1-pyrroline-2-carboxylate reductase [NAD(P)H]: 133699260.
- Peptide => L-Proline. Peptide + H2O <=> L-Proline + Peptide (R00135, EC 3.4.11.5). Catalysed by proline iminopeptidase: 133669159.

Modules complete in this genome:
- Polyamine biosynthesis, arginine => ornithine => putrescine (M00134)
- Proline biosynthesis, glutamate => proline (M00015)
- Proline degradation, proline => glutamate (M00970)
- Proline metabolism (M00972)
